7,8-dihydroneopterin triphosphate biosynthesis in Streptococcus macacae NCTC 11558

Class: Cofactor biosynthesis. Proteins placed by automatic annotation (unreviewed entries).

Sub-pathway: 7,8-dihydroneopterin triphosphate from GTP
Step 1 of 1: GTP cyclohydrolase I (EC 3.5.4.16). Genes: folE (STRMA_0605, G5JU64)
  GTP + H2O = 7,8-dihydroneopterin 3'-triphosphate + formate + H(+) [RHEA:17473]
